DTDP-L-rhamnose biosynthesis in Ferruginivarius sediminum

Class: Carbohydrate biosynthesis. Proteins placed by automatic annotation (unreviewed entries).

Member: dTDP-4-dehydrorhamnose 3,5-epimerase (EC 5.1.3.13). Genes: rfbC (DRB17_08500, A0A369TAC3)
  dTDP-4-dehydro-6-deoxy-alpha-D-glucose = dTDP-4-dehydro-beta-L-rhamnose [RHEA:16969]
Member: dTDP-4-dehydrorhamnose reductase (EC 1.1.1.133). Genes: rfbD (DRB17_08490, A0A369TAA2)
  dTDP-beta-L-rhamnose + NADP(+) = dTDP-4-dehydro-beta-L-rhamnose + NADPH + H(+) [RHEA:21796]
